Pathway: Fatty acid degradation - Janthinobacterium tructae
KEGG pathway jas00071
Organism: Janthinobacterium tructae (Prokaryotes > Bacteria > Betaproteobacteria > Janthinobacterium)
Derived from the reference map by orthology, which does not show that the pathway is active here.
Class: Metabolism > Lipid metabolism

## beta-Oxidation (module M00087, partly present)
1. Palmitoyl-CoA => trans-Hexadec-2-enoyl-CoA. Palmitoyl-CoA + FAD <=> trans-Hexadec-2-enoyl-CoA + FADH2 (R01279, EC 1.3.99.-). Catalysed by acyl-CoA dehydrogenase: FJQ89_21335.
2. trans-Hexadec-2-enoyl-CoA <=> (S)-3-Hydroxyhexadecanoyl-CoA. Reaction R04738. No gene is listed for this step.
3. (S)-3-Hydroxyhexadecanoyl-CoA <=> 3-Oxopalmitoyl-CoA. (S)-3-Hydroxyhexadecanoyl-CoA + NAD+ <=> 3-Oxopalmitoyl-CoA + NADH + H+ (R04737, EC 1.1.1.35). Catalysed by 3-hydroxyacyl-CoA dehydrogenase: FJQ89_05425, FJQ89_20815.
4. 3-Oxopalmitoyl-CoA <=> Tetradecanoyl-CoA + Acetyl-CoA. Tetradecanoyl-CoA + Acetyl-CoA <=> CoA + 3-Oxopalmitoyl-CoA (R03991, EC 2.3.1.16). Catalysed by acetyl-CoA acyltransferase: FJQ89_05390, FJQ89_20825.
5. Tetradecanoyl-CoA => trans-Tetradec-2-enoyl-CoA. Tetradecanoyl-CoA + FAD <=> trans-Tetradec-2-enoyl-CoA + FADH2 (R03990, EC 1.3.99.-). Catalysed by acyl-CoA dehydrogenase: FJQ89_21335.
6. trans-Tetradec-2-enoyl-CoA <=> (S)-3-Hydroxytetradecanoyl-CoA. Reaction R04740. No gene is listed for this step.
7. (S)-3-Hydroxytetradecanoyl-CoA <=> 3-Oxotetradecanoyl-CoA. (S)-3-Hydroxytetradecanoyl-CoA + NAD+ <=> 3-Oxotetradecanoyl-CoA + NADH (R04739, EC 1.1.1.35). Catalysed by 3-hydroxyacyl-CoA dehydrogenase: FJQ89_05425, FJQ89_20815.
8. 3-Oxotetradecanoyl-CoA <=> Lauroyl-CoA + Acetyl-CoA. Lauroyl-CoA + Acetyl-CoA <=> CoA + 3-Oxotetradecanoyl-CoA (R03858, EC 2.3.1.16). Catalysed by acetyl-CoA acyltransferase: FJQ89_05390, FJQ89_20825.
9. Lauroyl-CoA => 2-trans-Dodecenoyl-CoA. Lauroyl-CoA + FAD <=> 2-trans-Dodecenoyl-CoA + FADH2 (R03857, EC 1.3.99.-). Catalysed by acyl-CoA dehydrogenase: FJQ89_21335.
10. 2-trans-Dodecenoyl-CoA <=> (S)-3-Hydroxydodecanoyl-CoA. Reaction R04170. No gene is listed for this step.
11. (S)-3-Hydroxydodecanoyl-CoA <=> 3-Oxododecanoyl-CoA. (S)-3-Hydroxydodecanoyl-CoA + NAD+ <=> 3-Oxododecanoyl-CoA + NADH + H+ (R04741, EC 1.1.1.35). Catalysed by 3-hydroxyacyl-CoA dehydrogenase: FJQ89_05425, FJQ89_20815.
12. 3-Oxododecanoyl-CoA <=> Decanoyl-CoA + Acetyl-CoA. Decanoyl-CoA + Acetyl-CoA <=> CoA + 3-Oxododecanoyl-CoA (R04742, EC 2.3.1.16). Catalysed by acetyl-CoA acyltransferase: FJQ89_05390, FJQ89_20825.
13. Decanoyl-CoA => trans-Dec-2-enoyl-CoA. Decanoyl-CoA + FAD <=> trans-Dec-2-enoyl-CoA + FADH2 (R04754, EC 1.3.99.-). Catalysed by acyl-CoA dehydrogenase: FJQ89_21335.
14. trans-Dec-2-enoyl-CoA <=> (S)-Hydroxydecanoyl-CoA. Reaction R04744. No gene is listed for this step.
15. (S)-Hydroxydecanoyl-CoA <=> 3-Oxodecanoyl-CoA. (S)-Hydroxydecanoyl-CoA + NAD+ <=> 3-Oxodecanoyl-CoA + NADH + H+ (R04743, EC 1.1.1.35). Catalysed by 3-hydroxyacyl-CoA dehydrogenase: FJQ89_05425, FJQ89_20815.
16. 3-Oxodecanoyl-CoA <=> Octanoyl-CoA + Acetyl-CoA. Octanoyl-CoA + Acetyl-CoA <=> CoA + 3-Oxodecanoyl-CoA (R03778, EC 2.3.1.16). Catalysed by acetyl-CoA acyltransferase: FJQ89_05390, FJQ89_20825.
17. Octanoyl-CoA => trans-Oct-2-enoyl-CoA. Octanoyl-CoA + FAD <=> trans-Oct-2-enoyl-CoA + FADH2 (R03777, EC 1.3.99.-). Catalysed by acyl-CoA dehydrogenase: FJQ89_21335.
18. trans-Oct-2-enoyl-CoA <=> (S)-3-Hydroxyoctanoyl-CoA. Reaction R04746. No gene is listed for this step.
19. (S)-3-Hydroxyoctanoyl-CoA <=> 3-Oxooctanoyl-CoA. (S)-3-Hydroxyoctanoyl-CoA + NAD+ <=> 3-Oxooctanoyl-CoA + NADH + H+ (R04745, EC 1.1.1.35). Catalysed by 3-hydroxyacyl-CoA dehydrogenase: FJQ89_05425, FJQ89_20815.
20. 3-Oxooctanoyl-CoA <=> Hexanoyl-CoA + Acetyl-CoA. Hexanoyl-CoA + Acetyl-CoA <=> CoA + 3-Oxooctanoyl-CoA (R04747, EC 2.3.1.16). Catalysed by acetyl-CoA acyltransferase: FJQ89_05390, FJQ89_20825.
21. Hexanoyl-CoA => trans-Hex-2-enoyl-CoA. Hexanoyl-CoA + FAD <=> trans-Hex-2-enoyl-CoA + FADH2 (R04751, EC 1.3.8.1, 1.3.99.-). Catalysed by butyryl-CoA dehydrogenase: FJQ89_17860; acyl-CoA dehydrogenase: FJQ89_21335.
22. trans-Hex-2-enoyl-CoA <=> (S)-Hydroxyhexanoyl-CoA. Reaction R04749. No gene is listed for this step.
23. (S)-Hydroxyhexanoyl-CoA <=> 3-Oxohexanoyl-CoA. (S)-Hydroxyhexanoyl-CoA + NAD+ <=> 3-Oxohexanoyl-CoA + NADH + H+ (R04748, EC 1.1.1.35). Catalysed by 3-hydroxyacyl-CoA dehydrogenase: FJQ89_05425, FJQ89_20815.
24. 3-Oxohexanoyl-CoA <=> Butanoyl-CoA + Acetyl-CoA. Acetyl-CoA + Butanoyl-CoA <=> CoA + 3-Oxohexanoyl-CoA (R01177, EC 2.3.1.16, 2.3.1.9). Catalysed by acetyl-CoA C-acetyltransferase: FJQ89_17850, FJQ89_19175, FJQ89_05390; acetyl-CoA acyltransferase: FJQ89_05390, FJQ89_20825.
25. Butanoyl-CoA => Crotonoyl-CoA. Butanoyl-CoA + FAD <=> FADH2 + Crotonoyl-CoA (R01175, EC 1.3.8.1, 1.3.99.-). Catalysed by butyryl-CoA dehydrogenase: FJQ89_17860; acyl-CoA dehydrogenase: FJQ89_21335.
26. Crotonoyl-CoA <=> (S)-3-Hydroxybutanoyl-CoA. Reaction R03026. No gene is listed for this step.
27. (S)-3-Hydroxybutanoyl-CoA <=> Acetoacetyl-CoA. (S)-3-Hydroxybutanoyl-CoA + NAD+ <=> Acetoacetyl-CoA + NADH + H+ (R01975, EC 1.1.1.35). Catalysed by 3-hydroxyacyl-CoA dehydrogenase: FJQ89_05425, FJQ89_20815.
28. Acetoacetyl-CoA <=> Acetyl-CoA. 2 Acetyl-CoA <=> CoA + Acetoacetyl-CoA (R00238, EC 2.3.1.16, 2.3.1.9). Catalysed by acetyl-CoA C-acetyltransferase: FJQ89_17850, FJQ89_19175, FJQ89_05390; acetyl-CoA acyltransferase: FJQ89_05390, FJQ89_20825.

## Further reactions
Hexadecanoic acid <=> Palmitoyl-CoA. ATP + Hexadecanoic acid + CoA <=> AMP + Palmitoyl-CoA + Diphosphate (R01280, EC 6.2.1.3). Catalysed by long-chain-fatty-acid---CoA ligase: FJQ89_00845, FJQ89_01855, FJQ89_16880, FJQ89_16885, FJQ89_19000.
Glutaryl-CoA => Crotonoyl-CoA. Glutaryl-CoA + FAD <=> FADH2 + Crotonoyl-CoA + CO2 (R02487, EC 1.3.8.6). Catalysed by glutaryl-CoA dehydrogenase: FJQ89_16320.
Primary alcohol <=> Aldehyde. Primary alcohol + NAD+ <=> Aldehyde + NADH + H+ (R00623, EC 1.1.1.1). Catalysed by S-(hydroxymethyl)glutathione dehydrogenase / alcohol dehydrogenase: FJQ89_21170, FJQ89_22170; alcohol dehydrogenase, propanol-preferring: FJQ89_02740, FJQ89_04980.
Aldehyde <=> Fatty acid. Aldehyde + NAD+ + H2O <=> Fatty acid + NADH + H+ (R00631, EC 1.2.1.3). Catalysed by aldehyde dehydrogenase (NAD+): FJQ89_23005.

## Modules complete in this genome
beta-Oxidation, acyl-CoA synthesis (M00086)
